A KEGG organism pathway
Organism: Verminephrobacter eiseniae (Prokaryotes > Bacteria > Betaproteobacteria > Verminephrobacter)
Projected from a reference pathway through KEGG orthologs, so not all of it need apply to this organism.

[Reaction sequence 1]
(1) 5-Phospho-alpha-D-ribose 1-diphosphate + L-Glutamine => 5-Phosphoribosylamine. 5-Phosphoribosylamine + Diphosphate + L-Glutamate <=> L-Glutamine + 5-Phospho-alpha-D-ribose 1-diphosphate + H2O (R01072, EC 2.4.2.14). Catalysed by amidophosphoribosyltransferase: Veis_3371.
(2) 5-Phosphoribosylamine => 5'-Phosphoribosylglycinamide. ATP + 5-Phosphoribosylamine + Glycine <=> ADP + Orthophosphate + 5'-Phosphoribosylglycinamide (R04144, EC 6.3.4.13). Catalysed by phosphoribosylamine---glycine ligase: Veis_4239.
(3) 5'-Phosphoribosylglycinamide => 5'-Phosphoribosyl-N-formylglycinamide. 10-Formyltetrahydrofolate + 5'-Phosphoribosylglycinamide <=> Tetrahydrofolate + 5'-Phosphoribosyl-N-formylglycinamide (R04325, EC 2.1.2.2). Catalysed by phosphoribosylglycinamide formyltransferase 1: Veis_2101.
(4) 5'-Phosphoribosyl-N-formylglycinamide => 2-(Formamido)-N1-(5'-phosphoribosyl)acetamidine. ATP + 5'-Phosphoribosyl-N-formylglycinamide + L-Glutamine + H2O <=> ADP + Orthophosphate + 2-(Formamido)-N1-(5'-phosphoribosyl)acetamidine + L-Glutamate (R04463, EC 6.3.5.3). Catalysed by phosphoribosylformylglycinamidine synthase: Veis_3609.
(5) 2-(Formamido)-N1-(5'-phosphoribosyl)acetamidine => Aminoimidazole ribotide. ATP + 2-(Formamido)-N1-(5'-phosphoribosyl)acetamidine <=> ADP + Orthophosphate + Aminoimidazole ribotide (R04208, EC 6.3.3.1). Catalysed by phosphoribosylformylglycinamidine cyclo-ligase: Veis_1772.
(6) Aminoimidazole ribotide => 5-Carboxyamino-1-(5-phospho-D-ribosyl)imidazole. ATP + Aminoimidazole ribotide + HCO3- <=> ADP + Orthophosphate + 5-Carboxyamino-1-(5-phospho-D-ribosyl)imidazole (R07404, EC 6.3.4.18). Catalysed by 5-(carboxyamino)imidazole ribonucleotide synthase: Veis_1545.
(7) 5-Carboxyamino-1-(5-phospho-D-ribosyl)imidazole <=> 1-(5-Phospho-D-ribosyl)-5-amino-4-imidazolecarboxylate (R07405, EC 5.4.99.18). Catalysed by 5-(carboxyamino)imidazole ribonucleotide mutase: Veis_1546.
(8) 1-(5-Phospho-D-ribosyl)-5-amino-4-imidazolecarboxylate <=> 1-(5'-Phosphoribosyl)-5-amino-4-(N-succinocarboxamide)-imidazole. ATP + 1-(5-Phospho-D-ribosyl)-5-amino-4-imidazolecarboxylate + L-Aspartate <=> ADP + Orthophosphate + 1-(5'-Phosphoribosyl)-5-amino-4-(N-succinocarboxamide)-imidazole (R04591, EC 6.3.2.6). Catalysed by phosphoribosylaminoimidazole-succinocarboxamide synthase: Veis_1549.
(9) 1-(5'-Phosphoribosyl)-5-amino-4-(N-succinocarboxamide)-imidazole <=> 1-(5'-Phosphoribosyl)-5-amino-4-imidazolecarboxamide. 1-(5'-Phosphoribosyl)-5-amino-4-(N-succinocarboxamide)-imidazole <=> Fumarate + 1-(5'-Phosphoribosyl)-5-amino-4-imidazolecarboxamide (R04559, EC 4.3.2.2). Catalysed by adenylosuccinate lyase: Veis_1158.
(10) 1-(5'-Phosphoribosyl)-5-amino-4-imidazolecarboxamide => 1-(5'-Phosphoribosyl)-5-formamido-4-imidazolecarboxamide. 10-Formyltetrahydrofolate + 1-(5'-Phosphoribosyl)-5-amino-4-imidazolecarboxamide <=> Tetrahydrofolate + 1-(5'-Phosphoribosyl)-5-formamido-4-imidazolecarboxamide (R04560, EC 2.1.2.3). Catalysed by phosphoribosylaminoimidazolecarboxamide formyltransferase / IMP cyclohydrolase: Veis_3025.
(11) 1-(5'-Phosphoribosyl)-5-formamido-4-imidazolecarboxamide <=> IMP. IMP + H2O <=> 1-(5'-Phosphoribosyl)-5-formamido-4-imidazolecarboxamide (R01127, EC 3.5.4.10). Catalysed by phosphoribosylaminoimidazolecarboxamide formyltransferase / IMP cyclohydrolase: Veis_3025.

[Reaction sequence 2 (genes listed for only part of it)]
(1) AMP => IMP. Reaction R00181. No gene is listed for this step.
(2) IMP => Inosine. IMP + H2O <=> Inosine + Orthophosphate (R01126, EC 3.1.3.5). Catalysed by 5'-nucleotidase: Veis_1630; 5'/3'-nucleotidase: Veis_0090.
(3) From the substrate of step 1: AMP => Adenosine. AMP + H2O <=> Adenosine + Orthophosphate (R00183, EC 3.1.3.5). Catalysed by 5'-nucleotidase: Veis_1630; 5'/3'-nucleotidase: Veis_0090.
(4) Adenosine => Inosine. Adenosine + H2O <=> Inosine + Ammonia (R01560, EC 3.5.4.4). Catalysed by purine-nucleoside/S-methyl-5'-thioadenosine phosphorylase / adenosine deaminase: Veis_3820.
(5) Inosine <=> Hypoxanthine. Inosine + Orthophosphate <=> Hypoxanthine + alpha-D-Ribose 1-phosphate (R01863, EC 2.4.2.1). Catalysed by purine-nucleoside/S-methyl-5'-thioadenosine phosphorylase / adenosine deaminase: Veis_3820.
(6) Hypoxanthine => Xanthine. Hypoxanthine + NAD+ + H2O <=> Xanthine + NADH + H+ (R01768, EC 1.17.1.4). Catalysed by xanthine dehydrogenase small subunit: Veis_5002; xanthine dehydrogenase large subunit: Veis_5001.
(7) Xanthine => Urate. Xanthine + NAD+ + H2O <=> Urate + NADH + H+ (R02103, EC 1.17.1.4). Catalysed by xanthine dehydrogenase small subunit: Veis_5002; xanthine dehydrogenase large subunit: Veis_5001.

[Reaction sequence 3]
(1) IMP => Xanthosine 5'-phosphate. IMP + NAD+ + H2O <=> Xanthosine 5'-phosphate + NADH + H+ (R01130, EC 1.1.1.205). Catalysed by IMP dehydrogenase: Veis_1246.
(2) Xanthosine 5'-phosphate => GMP. ATP + Xanthosine 5'-phosphate + Ammonia <=> AMP + Diphosphate + GMP (R01230, EC 6.3.5.2). Catalysed by GMP synthase (glutamine-hydrolysing): Veis_1245. Alternatively: ATP + Xanthosine 5'-phosphate + L-Glutamine + H2O <=> AMP + Diphosphate + GMP + L-Glutamate (R01231, EC 6.3.5.2). Catalysed by GMP synthase (glutamine-hydrolysing): Veis_1245.
(3) GMP <=> GDP. ATP + GMP <=> ADP + GDP (R00332, EC 2.7.4.8). Catalysed by guanylate kinase: Veis_4218.
(4) GDP <=> GTP. ATP + GDP <=> ADP + GTP (R00330, EC 2.7.4.6). Catalysed by nucleoside-diphosphate kinase: Veis_0084.

[Reaction sequence 4]
(1) IMP => N6-(1,2-Dicarboxyethyl)-AMP. GTP + IMP + L-Aspartate <=> GDP + Orthophosphate + N6-(1,2-Dicarboxyethyl)-AMP (R01135, EC 6.3.4.4). Catalysed by adenylosuccinate synthase: Veis_3162.
(2) N6-(1,2-Dicarboxyethyl)-AMP => AMP. N6-(1,2-Dicarboxyethyl)-AMP <=> Fumarate + AMP (R01083, EC 4.3.2.2). Catalysed by adenylosuccinate lyase: Veis_1158.
(3) AMP <=> ADP. ATP + AMP <=> 2 ADP (R00127, EC 2.7.4.3). Catalysed by adenylate kinase: Veis_4895.
(4) ADP <=> ATP. ATP + NDP <=> ADP + Nucleoside triphosphate (R00331, EC 2.7.4.6). Catalysed by nucleoside-diphosphate kinase: Veis_0084.

[Reaction sequence 5]
(1) ADP => dADP. dADP + Thioredoxin disulfide + H2O <=> Thioredoxin + ADP (R02017, EC 1.17.4.1). Catalysed by ribonucleoside-diphosphate reductase alpha chain: Veis_1496, Veis_5007; ribonucleoside-diphosphate reductase beta chain: Veis_1495.
(2) dADP <=> dATP. ATP + dADP <=> ADP + dATP (R01137, EC 2.7.4.6). Catalysed by nucleoside-diphosphate kinase: Veis_0084.
(3) New starting compound: GDP => dGDP. dGDP + Thioredoxin disulfide + H2O <=> GDP + Thioredoxin (R02019, EC 1.17.4.1). Catalysed by ribonucleoside-diphosphate reductase alpha chain: Veis_1496, Veis_5007; ribonucleoside-diphosphate reductase beta chain: Veis_1495.
(4) dGDP <=> dGTP. ATP + dGDP <=> ADP + dGTP (R01857, EC 2.7.4.6). Catalysed by nucleoside-diphosphate kinase: Veis_0084.
(5) New starting compound: CDP => dCDP. dCDP + Thioredoxin disulfide + H2O <=> Thioredoxin + CDP (R02024, EC 1.17.4.1). Catalysed by ribonucleoside-diphosphate reductase alpha chain: Veis_1496, Veis_5007; ribonucleoside-diphosphate reductase beta chain: Veis_1495.
(6) dCDP => dCTP. ATP + dCDP <=> ADP + dCTP (R02326, EC 2.7.4.6). Catalysed by nucleoside-diphosphate kinase: Veis_0084.
(7) New starting compound: UDP => dUDP. dUDP + Thioredoxin disulfide + H2O <=> Thioredoxin + UDP (R02018, EC 1.17.4.1). Catalysed by ribonucleoside-diphosphate reductase alpha chain: Veis_1496, Veis_5007; ribonucleoside-diphosphate reductase beta chain: Veis_1495.
(8) dUDP => dUTP. ATP + dUDP <=> ADP + dUTP (R02331, EC 2.7.4.6). Catalysed by nucleoside-diphosphate kinase: Veis_0084.

[Reaction sequence 6]
(1) GMP => Guanosine. GMP + H2O <=> Guanosine + Orthophosphate (R01227, EC 3.1.3.5). Catalysed by 5'-nucleotidase: Veis_1630; 5'/3'-nucleotidase: Veis_0090.
(2) Guanosine <=> Guanine. Guanosine + Orthophosphate <=> Guanine + alpha-D-Ribose 1-phosphate (R02147, EC 2.4.2.1). Catalysed by purine-nucleoside/S-methyl-5'-thioadenosine phosphorylase / adenosine deaminase: Veis_3820.
(3) Guanine => Xanthine. Guanine + H2O <=> Xanthine + Ammonia (R01676, EC 3.5.4.3). Catalysed by guanine deaminase: Veis_1336.
(4) Xanthine => Urate. Reaction R02103 (Veis_5002, Veis_5001), as in step 7 of reaction sequence 2.

[Reaction sequence 7 (genes listed for only part of it)]
(1) Xanthine => Urate. Reaction R02103 (Veis_5002, Veis_5001), as in step 7 of reaction sequence 2.
(2) Urate => 5-Hydroxyisourate. Urate + NADH + H+ + Oxygen <=> 5-Hydroxyisourate + NAD+ + H2O (R09514, EC 1.14.13.113). Catalysed by FAD-dependent urate hydroxylase: Veis_0812.
(3) 5-Hydroxyisourate => 5-Hydroxy-2-oxo-4-ureido-2,5-dihydro-1H-imidazole-5-carboxylate. 5-Hydroxyisourate + H2O <=> 5-Hydroxy-2-oxo-4-ureido-2,5-dihydro-1H-imidazole-5-carboxylate (R06601, EC 3.5.2.17). Catalysed by 5-hydroxyisourate hydrolase: Veis_4387.
(4) 5-Hydroxy-2-oxo-4-ureido-2,5-dihydro-1H-imidazole-5-carboxylate => (S)-Allantoin. Reaction R06604. No gene is listed for this step.
(5) (S)-Allantoin <=> Allantoate. (S)-Allantoin + H2O <=> Allantoate (R02425, EC 3.5.2.5). Catalysed by allantoinase: Veis_4388.
(6) Allantoate <=> Urea. Reaction R02422. No gene is listed for this step.

[Further reactions]
  D-Ribose 5-phosphate => 5-Phospho-alpha-D-ribose 1-diphosphate. ATP + D-Ribose 5-phosphate <=> AMP + 5-Phospho-alpha-D-ribose 1-diphosphate (R01049, EC 2.7.6.1). Catalysed by ribose-phosphate pyrophosphokinase: Veis_0951.
  AMP => Adenine. AMP + H2O <=> Adenine + D-Ribose 5-phosphate (R00182, EC 3.2.2.4). Catalysed by AMP nucleosidase: Veis_1155.
  Adenine => Hypoxanthine. Adenine + H2O <=> Hypoxanthine + Ammonia (R01244, EC 3.5.4.2). Catalysed by adenine deaminase: Veis_1083.
  dAMP <=> dADP. ATP + dAMP <=> ADP + dADP (R01547, EC 2.7.4.3). Catalysed by adenylate kinase: Veis_4895.
  dAMP <=> Deoxyadenosine. dAMP + H2O <=> Deoxyadenosine + Orthophosphate (R02088, EC 3.1.3.5). Catalysed by 5'-nucleotidase: Veis_1630; 5'/3'-nucleotidase: Veis_0090.
  Adenosine <=> AMP. ATP + Adenosine <=> ADP + AMP (R00185, EC 2.7.1.20). Catalysed by adenosine kinase: Veis_1493.
  Adenosine <=> Adenine. Adenosine + Orthophosphate <=> Adenine + alpha-D-Ribose 1-phosphate (R01561, EC 2.4.2.1). Catalysed by purine-nucleoside/S-methyl-5'-thioadenosine phosphorylase / adenosine deaminase: Veis_3820.
  Xanthosine 5'-phosphate => Xanthosine. Xanthosine 5'-phosphate + H2O <=> Xanthosine + Orthophosphate (R02719, EC 3.1.3.5). Catalysed by 5'-nucleotidase: Veis_1630; 5'/3'-nucleotidase: Veis_0090.
  (S)-Allantoin <=> (R)(-)-Allantoin (R03925, EC 5.1.99.3). Catalysed by allantoin racemase: Veis_2468.
  Urea => HCO3- + Ammonia. Urea + 2 H2O <=> HCO3- + 2 Ammonia (R13420, EC 3.5.1.5). Catalysed by urease subunit alpha: Veis_1726; urease subunit beta: Veis_1727; urease subunit gamma: Veis_1729.
  P1,P4-Bis(5'-adenosyl)tetraphosphate => ADP. P1,P4-Bis(5'-adenosyl)tetraphosphate + H2O <=> 2 ADP (R00125, EC 3.6.1.41). Catalysed by bis(5'-nucleosyl)-tetraphosphatase (symmetrical): Veis_1340.
  3',5'-Cyclic AMP => AMP. 3',5'-Cyclic AMP + H2O <=> AMP (R00191, EC 3.1.4.53). Catalysed by 3',5'-cyclic-AMP phosphodiesterase: Veis_4887.
  GMP => IMP. IMP + Ammonia + NADP+ <=> GMP + NADPH + H+ (R01134, EC 1.7.1.7). Catalysed by GMP reductase: Veis_1695.
  dGTP => dGMP. dGTP + H2O <=> dGMP + Diphosphate (R01855, EC 3.6.1.-). Catalysed by XTP/dITP diphosphohydrolase: Veis_4156.
  dGMP <=> Deoxyguanosine. dGMP + H2O <=> Deoxyguanosine + Orthophosphate (R01968, EC 3.1.3.5). Catalysed by 5'-nucleotidase: Veis_1630; 5'/3'-nucleotidase: Veis_0090.
  dGMP <=> dGDP. ATP + dGMP <=> ADP + dGDP (R02090, EC 2.7.4.8). Catalysed by guanylate kinase: Veis_4218.
  N6-Succino-2-amino-2'-deoxyadenylate => dZMP. N6-Succino-2-amino-2'-deoxyadenylate <=> dZMP + Fumarate (R12851, EC 4.3.2.2). Catalysed by adenylosuccinate lyase: Veis_1158.
  dZMP => dZDP. dZMP + ATP <=> dZDP + ADP (R12852, EC 2.7.4.8). Catalysed by guanylate kinase: Veis_4218.
  dZDP => dZTP. dZDP + ATP <=> dZTP + ADP (R12853, EC 2.7.4.6). Catalysed by nucleoside-diphosphate kinase: Veis_0084.
  GTP => Guanosine 3'-diphosphate 5'-triphosphate. ATP + GTP <=> AMP + Guanosine 3'-diphosphate 5'-triphosphate (R00429, EC 2.7.6.5). Catalysed by GTP pyrophosphokinase: Veis_4366; GTP diphosphokinase / guanosine-3',5'-bis(diphosphate) 3'-diphosphatase: Veis_4220.
  Guanosine 3'-diphosphate 5'-triphosphate <=> Guanosine 3',5'-bis(diphosphate). Guanosine 3'-diphosphate 5'-triphosphate + H2O <=> Guanosine 3',5'-bis(diphosphate) + Orthophosphate (R03409, EC 3.6.1.11, 3.6.1.40). Catalysed by exopolyphosphatase / guanosine-5'-triphosphate,3'-diphosphate pyrophosphatase: Veis_1294.
  Guanosine 3',5'-bis(diphosphate) <=> GDP. Guanosine 3',5'-bis(diphosphate) + H2O <=> GDP + Diphosphate (R00336, EC 3.1.7.2). Catalysed by GTP diphosphokinase / guanosine-3',5'-bis(diphosphate) 3'-diphosphatase: Veis_4220.
  IDP <=> ITP. ATP + IDP <=> ADP + ITP (R00722, EC 2.7.4.6). Catalysed by nucleoside-diphosphate kinase: Veis_0084.
  ITP => IMP. ITP + H2O <=> IMP + Diphosphate (R00720, EC 3.6.1.66). Catalysed by XTP/dITP diphosphohydrolase: Veis_4156.
  XTP => Xanthosine 5'-phosphate. XTP + H2O <=> Xanthosine 5'-phosphate + Diphosphate (R02720, EC 3.6.1.66). Catalysed by XTP/dITP diphosphohydrolase: Veis_4156.
  dIDP <=> dITP. ATP + dIDP <=> ADP + dITP (R03530, EC 2.7.4.6). Catalysed by nucleoside-diphosphate kinase: Veis_0084.
  dITP => 2'-Deoxyinosine 5'-phosphate. dITP + H2O <=> 2'-Deoxyinosine 5'-phosphate + Diphosphate (R03531, EC 3.6.1.66). Catalysed by XTP/dITP diphosphohydrolase: Veis_4156.
  3'-AMP => Adenosine. 3'-AMP + H2O <=> Adenosine + Orthophosphate (R01562, EC 3.1.3.6). Catalysed by 5'/3'-nucleotidase: Veis_0090.
  Guanosine 3'-phosphate => Guanosine. Guanosine 3'-phosphate + H2O <=> Guanosine + Orthophosphate (R02148, EC 3.1.3.6). Catalysed by 5'/3'-nucleotidase: Veis_0090.
  Sulfate => Adenylyl sulfate. ATP + Sulfate <=> Diphosphate + Adenylyl sulfate (R00529, EC 2.7.7.4). Catalysed by sulfate adenylyltransferase subunit 1: Veis_4331; sulfate adenylyltransferase subunit 2: Veis_4332.

This pathway is Purine metabolism - Verminephrobacter eiseniae.
KEGG pathway vei00230
Class: Metabolism > Nucleotide metabolism

[Modules complete in this genome]
  De novo purine biosynthesis, PRPP + glutamine => IMP (M00048)
  Adenine ribonucleotide biosynthesis, IMP => ADP,ATP (M00049)
  Guanine ribonucleotide biosynthesis, IMP => GDP,GTP (M00050)
  Deoxyribonucleotide biosynthesis, ADP/GDP/CDP/UDP => dATP/dGTP/dCTP/dUTP (M00053)
  PRPP biosynthesis, ribose-5P => PRPP (M00005)
  Guanine ribonucleotide degradation, GMP => Urate (M00959)
  Adenine ribonucleotide degradation, AMP => Urate (M00958)
